Organism: Camelina sativa

Inferred computationally, by protein orthology, from the curated rice pathway; names of forms and residue numbers follow that pathway's proteins.

Steps:

(1) Pyridoxal kinase
Inputs: ATP + PXL
Outputs: ADP + PXLP
Location: cytosol
Catalysed by: Homologues of pyridoxal kinase (LOC_OS12G40830.1), pyridoxal kinase activity (EC 2.7.1.35)
Where:
  PXL = pyridoxal
  PXLP = pyridoxal 5'-phosphate(2-)
  Homologues of pyridoxal kinase (LOC_OS12G40830.1) = any of SOS4, Csa12g076340, Csa11g051700

Participating genes (3): Csa11g051700, Csa12g076340, SOS4

Name of the pathway: Pyridoxamine anabolism
Plant Reactome R-CST-1119303

Part of: Cofactor biosyntheses